EMBL GEMs Arenibacter nanhaiticus CGMCC 1 8863: Valine, leucine and isoleucine degradation
Organism: Arenibacter nanhaiticus CGMCC 1 8863
5 reactions and 2 genes.
The model file names no subsystems; reactions are grouped by the subsystem or pathway that their identifiers have in BiGG, VMH, KEGG or MetaCyc, so a group may be only a fragment of its pathway.

- H2O + 2-Methylprop-2-enoyl-CoA -> (S)-3-Hydroxyisobutyryl-CoA in the cytosol. 3-hydroxyacyl-CoA dehydratase (3-hydroxyisobutyryl-CoA) (mitochondria) (EC 4.2.1.17), no gene assigned.
- H2O + Trans-2-Methylbut-2-enoyl-CoA <-> (S)-3-Hydroxy-2-methylbutyryl-CoA in the cytosol. 2 Methylprop 2 enoyl CoA  2 Methylbut 2 enoyl CoA (EC 4.2.1.17), no gene assigned.
- NAD+ + (S)-3-Hydroxy-2-methylbutyryl-CoA <-> H+ + NADH + 2-Methyl-3-acetoacetyl-CoA in the cytosol. 3 hydroxyacyl CoA dehydrogenase  2 Methylacetoacetyl CoA (EC 1.1.1.35), encoded by WP_072763680.1.
- CoA + 2-Methyl-3-acetoacetyl-CoA -> Acetyl-CoA + Propanoyl-CoA in the cytosol. 2-Methylacetyl-CoA thiolase (EC 2.3.1.9), encoded by WP_072763678.1.
- (S)-3-Methyl-2-oxopentanoate + CoA + NAD+ -> CO2 + NADH + 2-Methylbutanoyl-CoA in the cytosol. 2-oxoisovalerate dehydrogenase (acylating; 3-methyl-2-oxopentanoate) (EC 1.2.1.25), no gene assigned.

Genes: WP_072763680.1, WP_072763678.1